Complex: Predicted complex C8orf74-MORN2
Organism: Homo sapiens
Complex Portal accession: CPX-11503

Components:
1. MORN2 (MORN repeat-containing protein 2, UniProt Q502X0)
2. C8orf74 (Uncharacterized protein C8orf74, UniProt Q6P047)

hu.MAP: huMAP3_03038.1
Evidence: machine learning method evidence used in automatic assertion (ECO:0008004)